Methionine Metabolism in Acetobacter persici TMW2 1084
Subsystem of EMBL GEMs Acetobacter persici TMW2 1084, a genome-scale metabolic model of Acetobacter persici TMW2 1084. It holds 9 reactions and 8 genes.
The model file names no subsystems; reactions are grouped by the subsystem or pathway that their identifiers have in BiGG, VMH, KEGG or MetaCyc, so a group may be only a fragment of its pathway.

1. Adenosylhomocysteinase, EC 3.3.1.1
   S-Adenosyl-L-homocysteine + H2O <=> Adenosine + L-Homocysteine  (cytosol)
   Genes: ahcY [WP_025829164_1]

2. Cystathionine beta synthase, EC 4.2.1.22
   L-Homocysteine + L-Serine => L-Cystathionine + H2O  (cytosol)

3. Cystathionine b-lyase, EC 4.4.1.8
   L-Cystathionine + H2O => L-Homocysteine + Ammonium + Pyruvate  (cytosol)
   Genes: WP_077929954.1

4. Methionine synthase, EC 2.1.1.13
   5-Methyltetrahydrofolate + L-Homocysteine => H+ + L-Methionine + 5,6,7,8-Tetrahydrofolate  (cytosol)
   Genes: WP_077931764.1

5. Methionine adenosyltransferase, EC 2.5.1.6
   ATP + H2O + L-Methionine => S-Adenosyl-L-methionine + Phosphate + Diphosphate  (cytosol)
   Genes: metK [WP_077930514_1]

6. Methionine oxidation (spontaneous)
   Hydrogen peroxide + L-Methionine => H2O + L-Methionine Sulfoxide  (cytosol)
   Genes: none (spontaneous)

7. L-methionine-S-oxide reductase, EC 1.8.4.14
   L-Methionine Sulfoxide + Reduced thioredoxin => H2O + L-Methionine + Oxidized thioredoxin  (cytosol)
   Genes: WP_077929921.1

8. Methionine oxidation 2 (spontaneous)
   Hydrogen peroxide + L-Methionine => H2O + L-methionine-R-sulfoxide  (cytosol)
   Genes: none (spontaneous)

9. L-methionine-R-sulfoxide reductase, EC 1.8.4.14
   L-methionine-R-sulfoxide + Reduced thioredoxin => H2O + L-Methionine + Oxidized thioredoxin  (cytosol)
   Genes: WP_077929921.1 or (WP_025826220.1 and WP_077930833.1) or (WP_025826220.1 and JK199_RS10110 [WP_077931742_1])

Genes: ahcY, WP_077929954.1, metK, WP_077931764.1, WP_077929921.1, WP_025826220.1, WP_077930833.1, JK199_RS10110